Organism: Caballeronia arationis. Proteins placed by automatic annotation (unreviewed entries).

Sub-pathway: CMP-3-deoxy-D-manno-octulosonate from 3-deoxy-D-manno-octulosonate and CTP
Step 1 of 1: 3-deoxy-manno-octulosonate cytidylyltransferase (EC 2.7.7.38). Genes: kdsB (SAMN05446927_5879, A0A7Z7N5T4)
  3-deoxy-alpha-D-manno-oct-2-ulosonate + CTP = CMP-3-deoxy-beta-D-manno-octulosonate + diphosphate [RHEA:23448]

Pathway: CMP-3-deoxy-D-manno-octulosonate biosynthesis (nucleotide-sugar biosynthesis) in Caballeronia arationis.
